Iron-sulfur cluster biosynthesis in Hymenobacter daecheongensis DSM 21074

Class: Cofactor biosynthesis. Proteins placed by automatic annotation (unreviewed entries).

Member: cysteine desulfurase (EC 2.8.1.7). Genes: iscS (SAMN02745146_1895, A0A1M6F0V8)
  (sulfur carrier)-H + L-cysteine = (sulfur carrier)-SH + L-alanine [RHEA:43892]
